EMBL GEMs Deinococcus frigens DSM 12807: Phosphate and sulfur
Organism: Deinococcus frigens DSM 12807
7 reactions and 1 gene.
The model file names no subsystems; reactions are grouped by the subsystem or pathway that their identifiers have in BiGG, VMH, KEGG or MetaCyc, so a group may be only a fragment of its pathway.

1. FMN dependent monooxygenase  ethanesulfonate (FDMO1)
   O2 + Ethanesulfonate + Flavin mononucleotide reduced => Acetaldehyde + FMN + H+ + H2O + Sulfite  (cytosol)
   Genes: WP_029475206.1

2. FmnRD dependent monooxygenase  methanesulfonate (FDMO_1)
   Methanesulfonate + O2 + Flavin mononucleotide reduced => Formaldehyde + FMN + H+ + H2O + Sulfite  (cytosol)
   Genes: WP_029475206.1

3. FMN dependent monooxygenase  butanesulfonate (FDMO2_1)
   O2 + Butanesulfonate + Flavin mononucleotide reduced => Butanal + FMN + H+ + H2O + Sulfite  (cytosol)
   Genes: WP_029475206.1

4. FMN dependent monooxygenase  hexanesulfonate (FDMO3_1)
   O2 + Flavin mononucleotide reduced + Hexanesulfonate => FMN + H+ + H2O + Sulfite + Hexanal  (cytosol)
   Genes: WP_029475206.1

5. FMN dependent monooxygenase  taurine (FDMO4_1)
   O2 + Taurine + Flavin mononucleotide reduced => FMN + H+ + H2O + Sulfite + Aminoacetaldehyde  (cytosol)
   Genes: WP_029475206.1

6. FMN dependent monooxygenase  sulfoacetate (FDMO5_1)
   O2 + Flavin mononucleotide reduced + Sulfoacetate => FMN + Glyoxylate + H+ + H2O + Sulfite  (cytosol)
   Genes: WP_029475206.1

7. FMN dependent monooxygenase  isethionate (FDMO6_1)
   O2 + Flavin mononucleotide reduced + Isethionate => FMN + Glycolaldehyde + H+ + H2O + Sulfite  (cytosol)
   Genes: WP_029475206.1